CTP biosynthesis via de novo pathway in Aspergillus mulundensis

Class: Pyrimidine metabolism. Proteins placed by automatic annotation (unreviewed entries).

Sub-pathway: CTP from UDP
Step 2 of 2: CTP synthase (glutamine hydrolyzing) (EC 6.3.4.2). Genes: DSM5745_08071 (A0A3D8R9B5)
  UTP + L-glutamine + ATP + H2O = CTP + L-glutamate + ADP + phosphate + 2 H(+) [RHEA:26426]
